Organism: Viridibacillus arenosi FSL R5-213. Proteins placed by automatic annotation (unreviewed entries).

Member: D-alanine--[D-alanyl-carrier protein] ligase (EC 6.2.1.54). Genes: dltA (C176_01760, W4F687)
  holo-[D-alanyl-carrier protein] + D-alanine + ATP = D-alanyl-[D-alanyl-carrier protein] + AMP + diphosphate [RHEA:55132]
Other members. Genes: C176_01775 (W4F633), dltC (C176_01770, W4F7K0), C176_01765 (W4F878)

Pathway: lipoteichoic acid biosynthesis (cell wall biogenesis) in Viridibacillus arenosi FSL R5-213.
